Urea degradation in Photobacterium marinum

Class: Nitrogen metabolism. Proteins placed by automatic annotation (unreviewed entries).

Sub-pathway: CO(2) and NH(3) from urea (urease route)
Step 1 of 1: urease (EC 3.5.1.5). Genes: ureA (C942_01084, L8J9B4), ureC (C942_01082, L8JB42), ureB (C942_01083, L8JD38)
  urea + 2 H2O + H(+) = hydrogencarbonate + 2 NH4(+) [RHEA:20557]
